Glycerolipid metabolism in Desmonostoc muscorum
Subsystem of Nostoc_muscorum_FACHB-395_SEED_model (elenagasl/regolith-fertilization-models), a genome-scale metabolic model of Desmonostoc muscorum. It holds 4 reactions and 8 genes.
The model file names no subsystems; reactions are grouped by the subsystem or pathway that their identifiers have in BiGG, VMH, KEGG or MetaCyc, so a group may be only a fragment of its pathway.

reaction | equation | compartment | EC | gene rule | PMID
rxn00762_c0: glycerol NAD plus 2 oxidoreductase | NAD + Glycerol ⇌ NADH + H+ + Glycerone | cytosol_0 | 1.1.1.6 | fig|2692907.3.peg.5898 or fig|2692907.3.peg.5898 | -
rxn00615_c0: ATP:glycerol 3-phosphotransferase | ATP + Glycerol ⇌ ADP + H+ + Glycerol-3-phosphate | cytosol_0 | 2.7.1.30 | fig|2692907.3.peg.1198 | -
rxn00763_c0: Glycerol:NAD+ oxidoreductase | NAD + Glycerol ⇌ NADH + H+ + D-Glyceraldehyde | cytosol_0 | 1.1.1.-, 1.1.1.1, 1.1.1.21 | fig|2692907.3.peg.2261 or fig|2692907.3.peg.3657 | -
rxn01286_c0: D-Glyceraldehyde:NAD+ oxidoreductase | H2O + NAD + D-Glyceraldehyde → NADH + 2 H+ + Glycerate | cytosol_0 | 1.2.1.3 | fig|2692907.3.peg.4563 or fig|2692907.3.peg.6800 or fig|2692907.3.peg.6858 or fig|2692907.3.peg.6859 | -

Genes: fig|2692907.3.peg.5898, fig|2692907.3.peg.1198, fig|2692907.3.peg.2261, fig|2692907.3.peg.3657, fig|2692907.3.peg.4563, fig|2692907.3.peg.6800, fig|2692907.3.peg.6858, fig|2692907.3.peg.6859